A KEGG organism pathway
Organism: Ruegeria sp. THAF33 (Prokaryotes > Bacteria > Alphaproteobacteria > Ruegeria)
Projected from a reference pathway through KEGG orthologs, so not all of it need apply to this organism.

[Reaction sequence 1]
1. Pyruvate + Thiamin diphosphate => 2-(alpha-Hydroxyethyl)thiamine diphosphate. Pyruvate + Thiamin diphosphate <=> 2-(alpha-Hydroxyethyl)thiamine diphosphate + CO2 (R00014, EC 1.2.4.1). Catalysed by pyruvate dehydrogenase E1 component subunit alpha: acoA (FIU92_09415); pyruvate dehydrogenase E1 component subunit beta: bfmBAB (FIU92_09420); pyruvate dehydrogenase E1 component: aceE (FIU92_20730).
2. 2-(alpha-Hydroxyethyl)thiamine diphosphate + Enzyme N6-(lipoyl)lysine <=> [Dihydrolipoyllysine-residue acetyltransferase] S-acetyldihydrolipoyllysine + Thiamin diphosphate (R03270, EC 1.2.4.1). Catalysed by pyruvate dehydrogenase E1 component subunit alpha: acoA; pyruvate dehydrogenase E1 component subunit beta: bfmBAB; pyruvate dehydrogenase E1 component: aceE.
3. [Dihydrolipoyllysine-residue acetyltransferase] S-acetyldihydrolipoyllysine <=> Acetyl-CoA + Enzyme N6-(dihydrolipoyl)lysine. Acetyl-CoA + Enzyme N6-(dihydrolipoyl)lysine <=> CoA + [Dihydrolipoyllysine-residue acetyltransferase] S-acetyldihydrolipoyllysine (R02569, EC 2.3.1.12). Catalysed by pyruvate dehydrogenase E2 component (dihydrolipoyllysine-residue acetyltransferase): pdhC (FIU92_09425).
  Alternative to steps 1-3: Pyruvate => Acetyl-CoA. Pyruvate + CoA + NAD+ <=> Acetyl-CoA + CO2 + NADH + H+ (R00209, EC 1.2.1.104). Catalysed by pyruvate dehydrogenase E1 component subunit alpha: acoA; pyruvate dehydrogenase E1 component subunit beta: bfmBAB; pyruvate dehydrogenase E1 component: aceE; dihydrolipoyl dehydrogenase: lpd2 (FIU92_09330), lpd3 (FIU92_19825), lpd1 (FIU92_01260); pyruvate dehydrogenase E2 component (dihydrolipoyllysine-residue acetyltransferase): pdhC.
4. Enzyme N6-(dihydrolipoyl)lysine <=> Enzyme N6-(lipoyl)lysine. Enzyme N6-(dihydrolipoyl)lysine + NAD+ <=> Enzyme N6-(lipoyl)lysine + NADH + H+ (R07618, EC 1.8.1.4). Catalysed by dihydrolipoyl dehydrogenase: lpd2, lpd3, lpd1.

[Reaction sequence 2]
1. Acetyl-CoA <=> Acetyl phosphate. Acetyl-CoA + Orthophosphate <=> CoA + Acetyl phosphate (R00230, EC 2.3.1.8). Catalysed by phosphate acetyltransferase: pta1 (FIU92_14355).
2. Acetyl phosphate <=> Acetate. ATP + Acetate <=> ADP + Acetyl phosphate (R00315, EC 2.7.2.1). Catalysed by acetate kinase: ackA (FIU92_19360).

[Reaction sequence 3]
1. (S)-Malate <=> Pyruvate + CO2. (S)-Malate + NADP+ <=> Pyruvate + CO2 + NADPH + H+ (R00216, EC 1.1.1.40). Catalysed by malate dehydrogenase (oxaloacetate-decarboxylating)(NADP+): maeB (FIU92_04500), tme (FIU92_16395).
2. Pyruvate <=> Phosphoenolpyruvate. ATP + Pyruvate + Orthophosphate <=> AMP + Phosphoenolpyruvate + Diphosphate (R00206, EC 2.7.9.1). Catalysed by pyruvate, orthophosphate dikinase: ppdK (FIU92_05625).

[Further reactions]
  Oxaloacetate <=> (S)-Malate. (S)-Malate + NAD+ <=> Oxaloacetate + NADH + H+ (R00342, EC 1.1.1.37). Catalysed by malate dehydrogenase: mdh2 (FIU92_05010), mdh1 (FIU92_01305).
  Phosphoenolpyruvate => Pyruvate. ATP + Pyruvate <=> ADP + Phosphoenolpyruvate (R00200, EC 2.7.1.40). Catalysed by pyruvate kinase: ttuE (FIU92_02240).
  Acetate <=> Acetyl adenylate. ATP + Acetate <=> Diphosphate + Acetyl adenylate (R00316, EC 6.2.1.1). Catalysed by acetyl-CoA synthetase: acsA2 (FIU92_06195), acsA3 (FIU92_11060).
  Acetyl adenylate <=> Acetyl-CoA. Acetyl adenylate + CoA <=> AMP + Acetyl-CoA (R00236, EC 6.2.1.1). Catalysed by acetyl-CoA synthetase: acsA2, acsA3.
  Acetyl-CoA => Acetoacetyl-CoA. 2 Acetyl-CoA <=> CoA + Acetoacetyl-CoA (R00238, EC 2.3.1.9). Catalysed by acetyl-CoA C-acetyltransferase: fadA (FIU92_04565), bktB (FIU92_17455), thlA (FIU92_14500), phbA (FIU92_01165).
  Acetyl-CoA => (S)-Malate. (S)-Malate + CoA <=> Acetyl-CoA + H2O + Glyoxylate (R00472, EC 2.3.3.9). Catalysed by malate synthase: glcB (FIU92_11230).
  Pyruvate => Oxaloacetate. ATP + Pyruvate + HCO3- <=> ADP + Orthophosphate + Oxaloacetate (R00344, EC 6.4.1.1). Catalysed by pyruvate carboxylase: cfiB (FIU92_11485).
  Acetyl-CoA => Malonyl-CoA. ATP + Acetyl-CoA + HCO3- <=> ADP + Orthophosphate + Malonyl-CoA (R00742, EC 6.4.1.2). Catalysed by acetyl-CoA carboxylase, biotin carboxylase subunit: accC (FIU92_04190); acetyl-CoA carboxylase carboxyl transferase subunit alpha: accA3 (FIU92_13295); acetyl-CoA carboxylase carboxyl transferase subunit beta: accD2 (FIU92_18750); acetyl-CoA carboxylase biotin carboxyl carrier protein: accB (FIU92_04195).
  Acetyl-CoA => alpha-Isopropylmalate. alpha-Isopropylmalate + CoA <=> Acetyl-CoA + 3-Methyl-2-oxobutanoic acid + H2O (R01213, EC 2.3.3.13). Catalysed by 2-isopropylmalate synthase: leuA2 (FIU92_08145), leuA1 (FIU92_01625).
  Pyruvate <=> (R)-Lactate. (R)-Lactate + Quinone <=> Pyruvate + Hydroquinone (R11591, EC 1.1.5.12). Catalysed by D-lactate dehydrogenase (quinone): dld (FIU92_12650).
  (R)-Lactate => Pyruvate. (R)-Lactate + 2 Ferricytochrome c <=> Pyruvate + 2 Ferrocytochrome c + 2 H+ (R00197, EC 1.1.2.4). Catalysed by D-lactate dehydrogenase (cytochrome): FIU92_12170.
  (R)-Lactate <=> Pyruvate. (R)-Lactate + NAD+ <=> Pyruvate + NADH + H+ (R00704, EC 1.1.1.28). Catalysed by D-lactate dehydrogenase (quinone): dld.
  Oxaloacetate <=> Phosphoenolpyruvate. ATP + Oxaloacetate <=> ADP + Phosphoenolpyruvate + CO2 (R00341, EC 4.1.1.49). Catalysed by phosphoenolpyruvate carboxykinase (ATP): pckA (FIU92_02805).
  Phosphoenolpyruvate => Pyruvate. Nucleoside triphosphate + Pyruvate <=> NDP + Phosphoenolpyruvate (R02320, EC 2.7.1.40). Catalysed by pyruvate kinase: ttuE.
  (S)-Malate <=> Fumarate. (S)-Malate <=> Fumarate + H2O (R01082, EC 4.2.1.2). Catalysed by fumarate hydratase, class II: fumC (FIU92_07190).
  (S)-Lactate => Pyruvate. (S)-Lactate + 2 Ferricytochrome c <=> Pyruvate + 2 Ferrocytochrome c + 2 H+ (R00196, EC 1.1.2.3). Catalysed by L-lactate dehydrogenase (cytochrome): lldD2 (FIU92_11480), lldD3 (FIU92_12655), lldD1 (FIU92_03290).
  Acetaldehyde <=> Acetyl-CoA. Acetaldehyde + CoA + NAD+ <=> Acetyl-CoA + NADH + H+ (R00228, EC 1.2.1.10). Catalysed by acetaldehyde dehydrogenase (acetylating): adhE (FIU92_05000).
  Acetaldehyde <=> Acetate. Acetaldehyde + NAD+ + H2O <=> Acetate + NADH + H+ (R00710, EC 1.2.1.3). Catalysed by aldehyde dehydrogenase (NAD+): aldA2 (FIU92_15095), ald3 (FIU92_15250), puuC2 (FIU92_15505).
  Acetaldehyde <=> Acetate. Acetaldehyde + NADP+ + H2O <=> Acetate + NADPH + H+ (R00711, EC 1.2.1.-). Catalysed by aldehyde dehydrogenase: acoD (FIU92_21305).
  Ethanol <=> Acetaldehyde. Ethanol + NAD+ <=> Acetaldehyde + NADH + H+ (R00754, EC 1.1.1.1). Catalysed by S-(hydroxymethyl)glutathione dehydrogenase / alcohol dehydrogenase: flhA1 (FIU92_15720); alcohol dehydrogenase, propanol-preferring: adh (FIU92_13490).
  (R)-S-Lactoylglutathione => (R)-Lactate. (R)-S-Lactoylglutathione + H2O <=> Glutathione + (R)-Lactate (R01736, EC 3.1.2.6). Catalysed by hydroxyacylglutathione hydrolase: gloB3 (FIU92_13155).
  (R)-Lactaldehyde <=> Methylglyoxal. (R)-Lactaldehyde + NAD+ <=> Methylglyoxal + NADH + H+ (R02527, EC 1.1.1.79). Catalysed by glyoxylate/hydroxypyruvate reductase: ghrA1 (FIU92_01590), ghrA2 (FIU92_03355).
  Methylglyoxal => Pyruvate. Methylglyoxal + NAD+ + H2O <=> Pyruvate + NADH + H+ (R00203, EC 1.2.1.22). Catalysed by lactaldehyde dehydrogenase / glycolaldehyde dehydrogenase: aldA1 (FIU92_10790).
  (S)-Lactaldehyde => (S)-Lactate. (S)-Lactaldehyde + NAD+ + H2O <=> (S)-Lactate + NADH + H+ (R01446, EC 1.2.1.22). Catalysed by lactaldehyde dehydrogenase / glycolaldehyde dehydrogenase: aldA1.
  (R)-S-Lactoylglutathione <=> Methylglyoxal. (R)-S-Lactoylglutathione <=> Glutathione + Methylglyoxal (R02530, EC 4.4.1.5). Catalysed by lactoylglutathione lyase: gloA (FIU92_10440), FIU92_01100.
  Ethanol <=> Acetaldehyde. Ethanol + 2 Ferricytochrome c <=> 2 Ferrocytochrome c + Acetaldehyde + 2 H+ (R05198, EC 1.1.2.8). Catalysed by alcohol dehydrogenase (cytochrome c): qedA (FIU92_21330).

[Compounds on the reference map, across all species]
Pyruvate; Acetyl-CoA; Acetate; Oxaloacetate; Succinate; Formate; Thiamin diphosphate; Phosphoenolpyruvate; Malonyl-CoA; Acetaldehyde; Fumarate; (S)-Malate; (S)-Lactate; Acetyl phosphate; (R)-Lactate; Acetoacetyl-CoA; (S)-Lactaldehyde; Ethanol; Methylglyoxal; (R)-Lactaldehyde; (R)-2-Hydroxybutane-1,2,4-tricarboxylate; (R)-2-Ethylmalate; alpha-Isopropylmalate; Acetylenedicarboxylate; (R)-S-Lactoylglutathione; 2-Hydroxyethylenedicarboxylate; 2-(alpha-Hydroxyethyl)thiamine diphosphate; Acetyl adenylate; 2-Propylmalate; Enzyme N6-(lipoyl)lysine; Enzyme N6-(dihydrolipoyl)lysine; [Dihydrolipoyllysine-residue acetyltransferase] S-acetyldihydrolipoyllysine

Name of this pathway: Pyruvate metabolism - Ruegeria sp. THAF33
KEGG pathway rut00620
Class: Metabolism > Carbohydrate metabolism

[Modules complete in this genome]
  Phosphate acetyltransferase-acetate kinase pathway, acetyl-CoA => acetate (M00579)
  Pyruvate oxidation, pyruvate => acetyl-CoA (M00307)
  CAM (Crassulacean acid metabolism), light (M00169)

[Related pathways]
  Glycolysis / Gluconeogenesis; Citrate cycle (TCA cycle); Fatty acid biosynthesis; Alanine, aspartate and glutamate metabolism; Glycine, serine and threonine metabolism; Valine, leucine and isoleucine biosynthesis; Lysine biosynthesis; Glyoxylate and dicarboxylate metabolism; Propanoate metabolism; Butanoate metabolism; Nicotinate and nicotinamide metabolism
